A KEGG organism pathway
Organism: Myroides odoratus (Prokaryotes > Bacteria > Bacteroidota > Myroides)
The steps and any description are KEGG's general ones. This genome's genes are matched to them by orthology.

Reaction sequence 1 (genes listed for only part of it)
(1) Chorismate <=> Isochorismate (R01717, EC 5.4.4.2). Catalysed by isochorismate synthase: I6I89_09235.
(2) Isochorismate => 2-Succinyl-5-enolpyruvyl-6-hydroxy-3-cyclohexene-1-carboxylate. Isochorismate + 2-Oxoglutarate <=> 2-Succinyl-5-enolpyruvyl-6-hydroxy-3-cyclohexene-1-carboxylate + CO2 (R08165, EC 2.2.1.9). Catalysed by 2-succinyl-5-enolpyruvyl-6-hydroxy-3-cyclohexene-1-carboxylate synthase: menD (I6I89_11295).
(3) 2-Succinyl-5-enolpyruvyl-6-hydroxy-3-cyclohexene-1-carboxylate => (1R,6R)-6-Hydroxy-2-succinylcyclohexa-2,4-diene-1-carboxylate. Reaction R08166. No gene is listed for this step.
(4) (1R,6R)-6-Hydroxy-2-succinylcyclohexa-2,4-diene-1-carboxylate => 2-Succinylbenzoate. Reaction R04031. No gene is listed for this step.
(5) 2-Succinylbenzoate => 2-Succinylbenzoyl-CoA. ATP + 2-Succinylbenzoate + CoA <=> AMP + Diphosphate + 2-Succinylbenzoyl-CoA (R04030, EC 6.2.1.26). Catalysed by o-succinylbenzoate---CoA ligase: I6I89_03190.
(6) 2-Succinylbenzoyl-CoA <=> 1,4-Dihydroxy-2-naphthoyl-CoA. 2-Succinylbenzoyl-CoA <=> 1,4-Dihydroxy-2-naphthoyl-CoA + H2O (R07263, EC 4.1.3.36). Catalysed by naphthoate synthase: I6I89_03665.
(7) 1,4-Dihydroxy-2-naphthoyl-CoA => 1,4-Dihydroxy-2-naphthoate. 1,4-Dihydroxy-2-naphthoyl-CoA + H2O <=> 1,4-Dihydroxy-2-naphthoate + CoA (R07262, EC 3.1.2.28). Catalysed by 1,4-dihydroxy-2-naphthoyl-CoA hydrolase: I6I89_09240.
(8) 1,4-Dihydroxy-2-naphthoate + all-trans-Polyprenyl diphosphate => Demethylmenaquinol. all-trans-Polyprenyl diphosphate + 1,4-Dihydroxy-2-naphthoate <=> Demethylmenaquinol + Diphosphate + CO2 (R10757, EC 2.5.1.74). Catalysed by 1,4-dihydroxy-2-naphthoate polyprenyltransferase: menA (I6I89_07890).
(9) Demethylmenaquinol => Menaquinol. Demethylmenaquinol + S-Adenosyl-L-methionine <=> Menaquinol + S-Adenosyl-L-homocysteine (R09736, EC 2.1.1.163). Catalysed by demethylmenaquinone methyltransferase / 2-methoxy-6-polyprenyl-1,4-benzoquinol methylase: ubiE (I6I89_13740).

Further reactions
- 2-Methoxy-6-all-trans-polyprenyl-1,4-benzoquinol => 5-Methoxy-2-methyl-3-(all-trans-polyprenyl)benzene-1,4-diol. S-Adenosyl-L-methionine + 2-Methoxy-6-all-trans-polyprenyl-1,4-benzoquinol <=> S-Adenosyl-L-homocysteine + 5-Methoxy-2-methyl-3-(all-trans-polyprenyl)benzene-1,4-diol (R09737, EC 2.1.1.201). Catalysed by demethylmenaquinone methyltransferase / 2-methoxy-6-polyprenyl-1,4-benzoquinol methylase: ubiE.
- 3-(4-Hydroxyphenyl)pyruvate => Homogentisate. 3-(4-Hydroxyphenyl)pyruvate + Oxygen <=> Homogentisate + CO2 (R02521, EC 1.13.11.27). Catalysed by 4-hydroxyphenylpyruvate dioxygenase: hppD (I6I89_16135).
- 2-Polyprenyl-6-methoxy-1,4-benzoquinone + S-Adenosyl-L-methionine <=> 2-Polyprenyl-3-methyl-6-methoxy-1,4-benzoquinone + S-Adenosyl-L-homocysteine (R08774). Catalysed by demethylmenaquinone methyltransferase / 2-methoxy-6-polyprenyl-1,4-benzoquinol methylase: ubiE.

Name of this pathway: Ubiquinone and other terpenoid-quinone biosynthesis - Myroides odoratus
KEGG pathway moa00130
Class: Metabolism > Metabolism of cofactors and vitamins
